A KEGG organism pathway
Organism: Burkholderia ambifaria AMMD (Prokaryotes > Bacteria > Betaproteobacteria > Burkholderia)
Derived from the reference map by orthology, which does not show that the pathway is active here.

[Reaction sequence 1 (genes listed for only part of it)]
Step 1: D-Glucose 1-phosphate => ADP-glucose. Reaction R00948. No gene is listed for this step.
Step 2: ADP-glucose => Amylose. Reaction R02421. No gene is listed for this step.
Step 3: Amylose <=> Starch (R02110, EC 2.4.1.18). Catalysed by 1,4-alpha-glucan branching enzyme: Bamb_5592.
Step 4: Starch => Maltodextrin. Starch + n H2O <=> (n+1) Maltodextrin (R11261, EC 3.2.1.68). Catalysed by isoamylase: Bamb_5593.
Step 5: Maltodextrin <=> 1-alpha-D-[(1->4)-alpha-D-Glucosyl](n-1)-alpha-D-glucopyranoside (R01824, EC 5.4.99.15). Catalysed by (1->4)-alpha-D-glucan 1-alpha-D-glucosylmutase: Bamb_5596.
Step 6: 1-alpha-D-[(1->4)-alpha-D-Glucosyl](n-1)-alpha-D-glucopyranoside => alpha,alpha-Trehalose. 1-alpha-D-[(1->4)-alpha-D-Glucosyl](n-1)-alpha-D-glucopyranoside + H2O <=> alpha,alpha-Trehalose + Maltodextrin (R11256, EC 3.2.1.141). Catalysed by maltooligosyltrehalose trehalohydrolase: Bamb_5594.

[Further reactions]
D-Glucose 1-phosphate => UDP-glucose. UTP + D-Glucose 1-phosphate <=> Diphosphate + UDP-glucose (R00289, EC 2.7.7.9). Catalysed by UTP--glucose-1-phosphate uridylyltransferase: Bamb_1320, Bamb_3367, Bamb_6189.
Starch => D-Glucose 1-phosphate. Starch + Orthophosphate <=> Amylose + D-Glucose 1-phosphate (R02111, EC 2.4.1.1). Catalysed by 4-alpha-glucanotransferase: Bamb_5595.
D-Glucose 1-phosphate <=> D-Glucose 6-phosphate (R08639, EC 5.4.2.2). Catalysed by phosphomannomutase / phosphoglucomutase: Bamb_0772.
D-Glucose => D-Glucose 6-phosphate. ATP + D-Glucose <=> ADP + D-Glucose 6-phosphate (R00299, EC 2.7.1.2). Catalysed by glucokinase: Bamb_0825.
alpha,alpha-Trehalose => D-Glucose. alpha,alpha-Trehalose + H2O <=> 2 D-Glucose (R00010, EC 3.2.1.28). Catalysed by alpha,alpha-trehalase: Bamb_4237.
D-Glucose 6-phosphate <=> D-Fructose 6-phosphate (R00771, EC 5.3.1.9). Catalysed by glucose-6-phosphate isomerase: Bamb_1905.
UDP-glucose + D-Glucose 6-phosphate => alpha,alpha'-Trehalose 6-phosphate. UDP-glucose + alpha-D-Glucose 6-phosphate <=> UDP + alpha,alpha'-Trehalose 6-phosphate (R02737, EC 2.4.1.15). Catalysed by trehalose 6-phosphate synthase: Bamb_1036, Bamb_2438, Bamb_3873.
alpha,alpha'-Trehalose 6-phosphate => alpha,alpha-Trehalose. alpha,alpha'-Trehalose 6-phosphate + H2O <=> alpha,alpha-Trehalose + Orthophosphate (R02778, EC 3.1.3.12). Catalysed by trehalose 6-phosphate phosphatase: Bamb_1035.
alpha-Maltose 1-phosphate => Amylose. alpha-Maltose 1-phosphate + Amylose(n) <=> Orthophosphate + Amylose(n+2) (R09994, EC 2.4.99.16). Catalysed by starch synthase (maltosyl-transferring): Bamb_5590.
Cellobiose => D-Glucose. Cellobiose + H2O <=> 2 D-Glucose (R00306, EC 3.2.1.21). Catalysed by beta-glucosidase: Bamb_2459, Bamb_3266, Bamb_3617, Bamb_4300; beta-glucosidase: Bamb_2987.
Cellodextrin => Cellobiose + D-Glucose. Cellodextrin + (n-2) H2O <=> (n-2) D-Glucose + Cellobiose (R02887, EC 3.2.1.21). Catalysed by beta-glucosidase: Bamb_2459, Bamb_3266, Bamb_3617, Bamb_4300; beta-glucosidase: Bamb_2987.
Starch <=> Dextrin + Maltose (R02112, EC 3.2.1.1). Catalysed by maltose alpha-D-glucosyltransferase / alpha-amylase: Bamb_5591.
Maltose => D-Glucose. Maltose + H2O <=> 2 D-Glucose (R00028, EC 3.2.1.20). Catalysed by alpha-glucosidase: Bamb_3565.
Maltose <=> alpha,alpha-Trehalose (R01557, EC 5.4.99.16). Catalysed by maltose alpha-D-glucosyltransferase / alpha-amylase: Bamb_5591.
Maltose => D-Glucose + Amylose. Amylose + n D-Glucose <=> n Maltose (R05196, EC 2.4.1.25). Catalysed by 4-alpha-glucanotransferase: Bamb_5595.
Maltodextrin => Maltose. Maltodextrin + H2O <=> Maltose (R11262, EC 3.2.1.1). Catalysed by maltose alpha-D-glucosyltransferase / alpha-amylase: Bamb_5591.
Sucrose => D-Glucose + D-Fructose. Sucrose + H2O <=> D-Fructose + D-Glucose (R00801, EC 3.2.1.20). Catalysed by alpha-glucosidase: Bamb_3565.
D-Fructose => D-Fructose 6-phosphate. ATP + D-Fructose <=> ADP + D-Fructose 6-phosphate (R00760, EC 2.7.1.4). Catalysed by fructokinase: Bamb_1422, Bamb_2645, Bamb_3021.
Sucrose => Levan + D-Glucose. D-Glucose + Levan <=> Sucrose + Levan (R05140, EC 2.4.1.10). Catalysed by levansucrase: Bamb_3698, Bamb_6116.
UDP-glucose => Cellulose. UDP-glucose + Cellulose <=> UDP + Cellulose (R02889, EC 2.4.1.12). Catalysed by cellulose synthase (UDP-forming): Bamb_1263.
beta-D-Glucoside => D-Glucose. beta-D-Glucoside + H2O <=> D-Glucose + ROH (R03527, EC 3.2.1.21). Catalysed by beta-glucosidase: Bamb_2459, Bamb_3266, Bamb_3617, Bamb_4300; beta-glucosidase: Bamb_2987.

Name of this pathway: Starch and sucrose metabolism - Burkholderia ambifaria AMMD
KEGG pathway bam00500
Class: Metabolism > Carbohydrate metabolism
